A KEGG organism pathway
Organism: Myroides sp. A21 (Prokaryotes > Bacteria > Bacteroidota > Myroides)
Derived from the reference map by orthology, which does not show that the pathway is active here.

Reactions:
* 5-Oxopentanoate <=> Glutarate. 5-Oxopentanoate + NAD+ + H2O <=> Glutarate + NADH + H+ (R02401, EC 1.2.1.20). Catalysed by succinate-semialdehyde dehydrogenase / glutarate-semialdehyde dehydrogenase: MYRA21_1299, MYRA21_3799.
* Glutaryl-CoA => Crotonoyl-CoA. Glutaryl-CoA + Electron-transferring flavoprotein <=> Crotonoyl-CoA + Reduced electron-transferring flavoprotein + CO2 (R02488, EC 1.3.8.6). Catalysed by glutaryl-CoA dehydrogenase: mmgC (MYRA21_1466).
* Acetoacetyl-CoA => Acetyl-CoA. 2 Acetyl-CoA <=> CoA + Acetoacetyl-CoA (R00238, EC 2.3.1.9). Catalysed by acetyl-CoA C-acetyltransferase: MYRA21_0277.
* L-2-Aminoadipate 6-semialdehyde <=> L-2-Aminoadipate (R13037). Catalysed by L-aminoadipate-semialdehyde dehydrogenase: MYRA21_1077.
* [Dihydrolipoyllysine-residue succinyltransferase] S-glutaryldihydrolipoyllysine => Glutaryl-CoA. Glutaryl-CoA + Enzyme N6-(dihydrolipoyl)lysine <=> CoA + [Dihydrolipoyllysine-residue succinyltransferase] S-glutaryldihydrolipoyllysine (R02571, EC 2.3.1.61). Catalysed by 2-oxoglutarate dehydrogenase E2 component (dihydrolipoamide succinyltransferase): MYRA21_0528, sucB (MYRA21_1664).
* Enzyme N6-(dihydrolipoyl)lysine => Enzyme N6-(lipoyl)lysine. Enzyme N6-(dihydrolipoyl)lysine + NAD+ <=> Enzyme N6-(lipoyl)lysine + NADH + H+ (R07618, EC 1.8.1.4). Catalysed by dihydrolipoyl dehydrogenase: lpdC (MYRA21_1981), MYRA21_2968.
* 4-Trimethylammoniobutanal => 4-Trimethylammoniobutanoate. 4-Trimethylammoniobutanal + NAD+ + H2O <=> 4-Trimethylammoniobutanoate + NADH + H+ (R03283, EC 1.2.1.3). Catalysed by aldehyde dehydrogenase (NAD+): MYRA21_2661.

Name of this pathway: Lysine degradation - Myroides sp. A21
KEGG pathway myr00310
Class: Metabolism > Amino acid metabolism
